RNA biosynthesis > RNA polymerase I-dependent transcription > CCG-interacting transcriptional regulator (CBP)
Magnolia biondii, MapMan bin assignment (PLAZA 5.0)

Identifier: 15.2.4
Parent bin: RNA biosynthesis > RNA polymerase I-dependent transcription

Genes assigned to this bin (1):
- MBI16_g19891_MAGBIO
